Trehalose biosynthesis in Bordetella genomosp. 9

Class: Glycan biosynthesis. Proteins placed by automatic annotation (unreviewed entries).

Member: alpha,alpha-trehalose-phosphate synthase (UDP-forming) (EC 2.4.1.15). Genes: CAL13_14260 (A0A1W6Z1K1), CAL26_08495 (A0A261REL4)
  D-glucose 6-phosphate + UDP-alpha-D-glucose = alpha,alpha-trehalose 6-phosphate + UDP + H(+) [RHEA:18889]
Member: trehalose-phosphatase (EC 3.1.3.12). Genes: CAL13_14265 (A0A1W6Z1P6), CAL26_08490 (A0A261RET3)
  alpha,alpha-trehalose 6-phosphate + H2O = alpha,alpha-trehalose + phosphate [RHEA:23420]
Other members. Genes: CAL13_09650 (A0A1W6YZR2), CAL26_15955 (A0A261R2C2)
